Drug metabolism - cytochrome P450 - Dermacentor albipictus (winter tick)
KEGG pathway dalb00982
Organism: Dermacentor albipictus (winter tick) (Eukaryotes > Animals > other Arthropods > Chelicerates)
Projected from a reference pathway through KEGG orthologs, so not all of it need apply to this organism.
Class: Metabolism > Xenobiotics biodegradation and metabolism

[Reactions]
- Tamoxifen (INN) => Tamoxifen N-oxide. Tamoxifen + Oxygen + NADPH + H+ <=> Tamoxifen N-oxide + NADP+ + H2O (R08266, EC 1.14.13.8). Catalysed by dimethylaniline monooxygenase (N-oxide forming) / hypotaurine monooxygenase: 135898891, 135898892, 135902525, 135902526, 135902602, 135902603, 135903721, 135903722, 135903745, 135903775, 135906298, 139046638, 139052441.
- Aldophosphamide => 4-Glutathionyl cyclophosphamide. Aldophosphamide + Glutathione <=> 4-Glutathionyl cyclophosphamide + H2O (R08280, EC 2.5.1.18). Catalysed by glutathione S-transferase: 135896138, 135897746, 135897896, 135899614, 135899813, 135900955, 135900956, 135900957, 135900958, 135900959, 135900960, 135900962, 135900977, 135900978, 135900980, 135900981, 135901012, 135901013, 135907832, 135908075, 135909534, 135912523, 135912524, 135912525, 135912526, 135912527, 135912533, 135912555, 135912567, 135912568, 135912569, 135912570, 135913836, 135913843, 135913844, 135913845, 135913853, 135915753, 135915754, 135918264, 139046721, 139055469, 139055545, 139055994, 139060068; glutathione S-transferase kappa 1: 139048859.
- Aldophosphamide => Alcophosphamide. Aldophosphamide + NADH + H+ <=> Alcophosphamide + NAD+ (R08281, EC 1.1.1.1). Catalysed by S-(hydroxymethyl)glutathione dehydrogenase / alcohol dehydrogenase: Fdh (135906460), 135906471.
- Aldophosphamide => Carboxyphosphamide. Aldophosphamide + NAD+ + H2O <=> Carboxyphosphamide + NADH + H+ (R08282, EC 1.2.1.5). Catalysed by aldehyde dehydrogenase (NAD(P)+): Aldh-III (139049679).
- Aldophosphamide => Carboxyphosphamide. Aldophosphamide + NADP+ + H2O <=> Carboxyphosphamide + NADPH + H+ (R08283, EC 1.2.1.5). Catalysed by aldehyde dehydrogenase (NAD(P)+): Aldh-III.
- 2-Phenyl-1,3-propanediol monocarbamate => 3-Carbamoyl-2-phenylpropionaldehyde. 2-Phenyl-1,3-propanediol monocarbamate + NAD+ <=> 3-Carbamoyl-2-phenylpropionaldehyde + NADH + H+ (R08306, EC 1.1.1.1). Catalysed by S-(hydroxymethyl)glutathione dehydrogenase / alcohol dehydrogenase: Fdh, 135906471.
- 3-Carbamoyl-2-phenylpropionaldehyde => 3-Carbamoyl-2-phenylpropionic acid. 3-Carbamoyl-2-phenylpropionaldehyde + NAD+ + H2O <=> 3-Carbamoyl-2-phenylpropionic acid + NADH + H+ (R08307, EC 1.2.1.5). Catalysed by aldehyde dehydrogenase (NAD(P)+): Aldh-III.
- 4-Hydroxy-5-phenyltetrahydro-1,3-oxazin-2-one => 5-Phenyl-1,3-oxazinane-2,4-dione. 4-Hydroxy-5-phenyltetrahydro-1,3-oxazin-2-one + NAD+ <=> 5-Phenyl-1,3-oxazinane-2,4-dione + NADH + H+ (R08310, EC 1.1.1.1). Catalysed by S-(hydroxymethyl)glutathione dehydrogenase / alcohol dehydrogenase: Fdh, 135906471.
- Carbamazepine (JP19/USP/INN) => Carbamazepine-10,11-epoxide. Carbamazepine + NADPH + H+ + Oxygen <=> Carbamazepine-10,11-epoxide + NADP+ + H2O (R08312, EC 1.14.14.1). Catalysed by cytochrome P450 family 2 subfamily C8: 135903504.
- Didemethylcitalopram => Citalopram aldehyde. Didemethylcitalopram + H2O + Oxygen <=> Citalopram aldehyde + Ammonia + Hydrogen peroxide (R08348, EC 1.4.3.4). Catalysed by monoamine oxidase: 135913624, 135914670.
- Demethylcitalopram => Citalopram aldehyde. Demethylcitalopram + Oxygen + H2O <=> Citalopram aldehyde + Methylamine + Hydrogen peroxide (R08347, EC 1.4.3.4). Catalysed by monoamine oxidase: 135913624, 135914670.
- Citalopram (USP/INN) => Citalopram aldehyde. Citalopram + Oxygen + H2O <=> Citalopram aldehyde + Dimethylamine + Hydrogen peroxide (R08346, EC 1.4.3.4). Catalysed by monoamine oxidase: 135913624, 135914670.
